Organism: Zoysia japonica ssp. nagirizaki
Source: MapMan bin assignment (PLAZA 5.0)

Component eIF3a (1):
Zjn_sc00005.1.g07325.1.br

Component eIF3j (2):
Zjn_sc00037.1.g05770.1.am.mkhc, Zjn_sc00152.1.g00810.1.sm.mkhc

Component eIF3k (1):
Zjn_sc00003.1.g10460.1.am.mkhc

Component eIF3l (2):
Zjn_sc00026.1.g00470.1.am.mkhc, Zjn_sc00043.1.g04640.1.sm.mkhc

Component eIF3m (2):
Zjn_sc00057.1.g01980.1.sm.mkhc Zjn_sc00101.1.g00320.1.sm.mkhc

Component eIF3b (2):
Zjn_sc00053.1.g03070.1.sm.mkhc, Zjn_sc00059.1.g00850.1.am.mkhc

Component eIF3c (1):
Zjn_sc00039.1.g02650.1.sm.mkhc

Component eIF3d (2):
Zjn_sc00012.1.g01320.1.am.mk, Zjn_sc00147.1.g00750.1.am.mk

Component eIF3e (1):
Zjn_sc00120.1.g00230.1.sm.mkhc

Component eIF3f (1):
Zjn_sc00016.1.g06580.1.sm.mkhc

Component eIF3g (2):
Zjn_sc00063.1.g03240.1.sm.mkhc Zjn_sc00071.1.g00850.1.am.mkhc

Component eIF3h (1):
Zjn_sc00090.1.g01320.1.sm.mkhc

Component eIF3i (2):
Zjn_sc00051.1.g01960.1.sm.mkhc Zjn_sc00148.1.g00860.1.sm.mkhc

MapMan bin: Protein biosynthesis > translation initiation > Pre-Initiation Complex (PIC) module > eIF3 mRNA-to-PIC binding complex
Identifier: 17.4.1.3
Parent bin: Protein biosynthesis > translation initiation > Pre-Initiation Complex (PIC) module
Child terms with annotated genes: Protein biosynthesis > translation initiation > Pre-Initiation Complex (PIC) module > eIF3 mRNA-to-PIC binding complex > component eIF3a (1); Protein biosynthesis > translation initiation > Pre-Initiation Complex (PIC) module > eIF3 mRNA-to-PIC binding complex > component eIF3j (2); Protein biosynthesis > translation initiation > Pre-Initiation Complex (PIC) module > eIF3 mRNA-to-PIC binding complex > component eIF3k (1); Protein biosynthesis > translation initiation > Pre-Initiation Complex (PIC) module > eIF3 mRNA-to-PIC binding complex > component eIF3l (2); Protein biosynthesis > translation initiation > Pre-Initiation Complex (PIC) module > eIF3 mRNA-to-PIC binding complex > component eIF3m (2); Protein biosynthesis > translation initiation > Pre-Initiation Complex (PIC) module > eIF3 mRNA-to-PIC binding complex > component eIF3b (2); Protein biosynthesis > translation initiation > Pre-Initiation Complex (PIC) module > eIF3 mRNA-to-PIC binding complex > component eIF3c (1); Protein biosynthesis > translation initiation > Pre-Initiation Complex (PIC) module > eIF3 mRNA-to-PIC binding complex > component eIF3d (2); Protein biosynthesis > translation initiation > Pre-Initiation Complex (PIC) module > eIF3 mRNA-to-PIC binding complex > component eIF3e (1); Protein biosynthesis > translation initiation > Pre-Initiation Complex (PIC) module > eIF3 mRNA-to-PIC binding complex > component eIF3f (1); Protein biosynthesis > translation initiation > Pre-Initiation Complex (PIC) module > eIF3 mRNA-to-PIC binding complex > component eIF3g (2); Protein biosynthesis > translation initiation > Pre-Initiation Complex (PIC) module > eIF3 mRNA-to-PIC binding complex > component eIF3h (1); Protein biosynthesis > translation initiation > Pre-Initiation Complex (PIC) module > eIF3 mRNA-to-PIC binding complex > component eIF3i (2)
